Pyruvate metabolism - Bos mutus (wild yak)
KEGG pathway bom00620
Organism: Bos mutus (wild yak) (Eukaryotes > Animals > Mammals > Artiodactyla)
Projected from a reference pathway through KEGG orthologs, so not all of it need apply to this organism.
Class: Metabolism > Carbohydrate metabolism

## Pyruvate oxidation, pyruvate => acetyl-CoA (module M00307, complete in this genome)
1. Pyruvate + Thiamin diphosphate => 2-(alpha-Hydroxyethyl)thiamine diphosphate. Pyruvate + Thiamin diphosphate <=> 2-(alpha-Hydroxyethyl)thiamine diphosphate + CO2 (R00014, EC 1.2.4.1). Catalysed by pyruvate dehydrogenase E1 component subunit alpha: PDHA1 (102275901), PDHA2 (102286090); pyruvate dehydrogenase E1 component subunit beta: PDHB (102287624).
2. 2-(alpha-Hydroxyethyl)thiamine diphosphate + Enzyme N6-(lipoyl)lysine <=> [Dihydrolipoyllysine-residue acetyltransferase] S-acetyldihydrolipoyllysine + Thiamin diphosphate (R03270, EC 1.2.4.1). Catalysed by pyruvate dehydrogenase E1 component subunit alpha: PDHA1, PDHA2; pyruvate dehydrogenase E1 component subunit beta: PDHB.
3. [Dihydrolipoyllysine-residue acetyltransferase] S-acetyldihydrolipoyllysine <=> Acetyl-CoA + Enzyme N6-(dihydrolipoyl)lysine. Acetyl-CoA + Enzyme N6-(dihydrolipoyl)lysine <=> CoA + [Dihydrolipoyllysine-residue acetyltransferase] S-acetyldihydrolipoyllysine (R02569, EC 2.3.1.12). Catalysed by pyruvate dehydrogenase E2 component (dihydrolipoyllysine-residue acetyltransferase): DLAT (102283035).
- Alternative to steps 1-3: Pyruvate => Acetyl-CoA. Pyruvate + CoA + NAD+ <=> Acetyl-CoA + CO2 + NADH + H+ (R00209, EC 1.2.1.104). Catalysed by pyruvate dehydrogenase E1 component subunit alpha: PDHA1, PDHA2; pyruvate dehydrogenase E1 component subunit beta: PDHB; dihydrolipoyl dehydrogenase: DLD (102277665); pyruvate dehydrogenase E2 component (dihydrolipoyllysine-residue acetyltransferase): DLAT.
4. Enzyme N6-(dihydrolipoyl)lysine <=> Enzyme N6-(lipoyl)lysine. Enzyme N6-(dihydrolipoyl)lysine + NAD+ <=> Enzyme N6-(lipoyl)lysine + NADH + H+ (R07618, EC 1.8.1.4). Catalysed by dihydrolipoyl dehydrogenase: DLD.

## Further reactions
- (S)-Malate <=> Pyruvate + CO2. (S)-Malate + NADP+ <=> Pyruvate + CO2 + NADPH + H+ (R00216, EC 1.1.1.40). Catalysed by malate dehydrogenase (oxaloacetate-decarboxylating)(NADP+): ME1 (102266389), ME3 (102287267).
- Oxaloacetate <=> (S)-Malate. (S)-Malate + NAD+ <=> Oxaloacetate + NADH + H+ (R00342, EC 1.1.1.37). Catalysed by malate dehydrogenase: MDH1 (102270407); malate dehydrogenase: MDH2 (102282724).
- Phosphoenolpyruvate => Pyruvate. ATP + Pyruvate <=> ADP + Phosphoenolpyruvate (R00200, EC 2.7.1.40). Catalysed by pyruvate kinase: PKM (102283146); pyruvate kinase isozymes R/L: PKLR (102273144).
- Acetyl phosphate => Acetate. Acetyl phosphate + H2O <=> Acetate + Orthophosphate (R00317, EC 3.6.1.7). Catalysed by acylphosphatase: ACYP2 (102269214), ACYP1 (102274307).
- Acetyl-CoA => Acetate. Acetyl-CoA + H2O <=> CoA + Acetate (R00227, EC 3.1.2.1). Catalysed by acetyl-CoA hydrolase: ACOT12 (102273943).
- Acetate <=> Acetyl adenylate. ATP + Acetate <=> Diphosphate + Acetyl adenylate (R00316, EC 6.2.1.1). Catalysed by acetyl-CoA synthetase: ACSS1 (102267709), ACSS2 (102288301).
- Acetyl adenylate <=> Acetyl-CoA. Acetyl adenylate + CoA <=> AMP + Acetyl-CoA (R00236, EC 6.2.1.1). Catalysed by acetyl-CoA synthetase: ACSS1, ACSS2.
- Acetyl-CoA => Acetoacetyl-CoA. 2 Acetyl-CoA <=> CoA + Acetoacetyl-CoA (R00238, EC 2.3.1.9). Catalysed by acetyl-CoA C-acetyltransferase: ACAT1 (102271646), ACAT2 (102277319).
- (S)-Malate <=> Pyruvate. (S)-Malate + NAD+ <=> Pyruvate + CO2 + NADH + H+ (R00214, EC 1.1.1.38). Catalysed by malate dehydrogenase (oxaloacetate-decarboxylating): ME2 (102265425).
- Pyruvate => Oxaloacetate. ATP + Pyruvate + HCO3- <=> ADP + Orthophosphate + Oxaloacetate (R00344, EC 6.4.1.1). Catalysed by pyruvate carboxylase: PC (102284912).
- Acetyl-CoA => Malonyl-CoA. ATP + Acetyl-CoA + HCO3- <=> ADP + Orthophosphate + Malonyl-CoA (R00742, EC 6.4.1.2). Catalysed by acetyl-CoA carboxylase / biotin carboxylase 2: ACACB (102275206); acetyl-CoA carboxylase / biotin carboxylase 1: ACACA (102284276).
- (R)-Lactate => Pyruvate. (R)-Lactate + 2 Ferricytochrome c <=> Pyruvate + 2 Ferrocytochrome c + 2 H+ (R00197, EC 1.1.2.4). Catalysed by D-lactate dehydrogenase (cytochrome): LDHD (102287803).
- Phosphoenolpyruvate => Pyruvate. Nucleoside triphosphate + Pyruvate <=> NDP + Phosphoenolpyruvate (R02320, EC 2.7.1.40). Catalysed by pyruvate kinase: PKM; pyruvate kinase isozymes R/L: PKLR.
- Oxaloacetate <=> Phosphoenolpyruvate. GTP + Oxaloacetate <=> GDP + Phosphoenolpyruvate + CO2 (R00431, EC 4.1.1.32). Catalysed by phosphoenolpyruvate carboxykinase (GTP): PCK2 (102265930), PCK1 (102271756).
- Oxaloacetate <=> Phosphoenolpyruvate. ITP + Oxaloacetate <=> IDP + Phosphoenolpyruvate + CO2 (R00726, EC 4.1.1.32). Catalysed by phosphoenolpyruvate carboxykinase (GTP): PCK2, PCK1.
- (S)-Malate <=> Fumarate. (S)-Malate <=> Fumarate + H2O (R01082, EC 4.2.1.2). Catalysed by fumarate hydratase, class II: FH (102286958).
- (S)-Lactate <=> Pyruvate. (S)-Lactate + NAD+ <=> Pyruvate + NADH + H+ (R00703, EC 1.1.1.27). Catalysed by L-lactate dehydrogenase: LDHB (102265127), LDHC (102274105), LDHA (102274962), LDHAL6B (102282411), 138989167.
- Ethanol <=> Acetaldehyde. Ethanol + NADP+ <=> Acetaldehyde + NADPH + H+ (R00746, EC 1.1.1.2). Catalysed by alcohol dehydrogenase (NADP+): AKR1A1 (102278148).
- Acetaldehyde <=> Acetate. Acetaldehyde + NAD+ + H2O <=> Acetate + NADH + H+ (R00710, EC 1.2.1.3). Catalysed by aldehyde dehydrogenase (NAD+): ALDH3A2 (102269686), ALDH2 (102272969), ALDH1B1 (102286420); aldehyde dehydrogenase family 9 member A1: ALDH9A1 (102268762); aldehyde dehydrogenase family 7 member A1: ALDH7A1 (102285292).
- Ethanol <=> Acetaldehyde. Ethanol + NAD+ <=> Acetaldehyde + NADH + H+ (R00754, EC 1.1.1.1). Catalysed by S-(hydroxymethyl)glutathione dehydrogenase / alcohol dehydrogenase: ADH5 (102283691); alcohol dehydrogenase 1/7: ADH7 (102269619), 102284797; alcohol dehydrogenase 6: ADH6 (102284246); alcohol dehydrogenase 4: ADH4 (102283964).
- (R)-S-Lactoylglutathione => (R)-Lactate. (R)-S-Lactoylglutathione + H2O <=> Glutathione + (R)-Lactate (R01736, EC 3.1.2.6). Catalysed by hydroxyacylglutathione hydrolase: HAGH (102283804).
- (R)-Lactaldehyde <=> Methylglyoxal. (R)-Lactaldehyde + NAD+ <=> Methylglyoxal + NADH + H+ (R02527, EC 1.1.1.79). Catalysed by glyoxylate/hydroxypyruvate reductase: GRHPR (102267118).
- (R)-S-Lactoylglutathione <=> Methylglyoxal. (R)-S-Lactoylglutathione <=> Glutathione + Methylglyoxal (R02530, EC 4.4.1.5). Catalysed by lactoylglutathione lyase: 102275810, GLO1 (102284189).

## Modules complete in this genome
- Pyruvate oxidation, pyruvate => acetyl-CoA (M00307)
